Protein glycosylation in Tessaracoccus rhinocerotis

Class: Protein modification. Proteins placed by automatic annotation (unreviewed entries).

Other members. Genes: FOJ82_05945 (A0A553K312)
